Organism: Secale cereale
Source: MapMan bin assignment (PLAZA 5.0)

Plastidial protease (3):
GWHGASIY013106, GWHGASIY028834, GWHGASIY012774

Plastidial inner envelope protease (2):
GWHGASIY006505 GWHGASIY006778

Carboxy-terminal processing peptidase (3):
GWHGASIY015443, GWHGASIY020465, GWHGASIY027899

Plastidic signal peptidase (4):
GWHGASIY037000, GWHGASIY038713, GWHGASIY028447, GWHGASIY034494

Stromal processing peptidase (2):
GWHGASIY040368, GWHGASIY040366

MapMan bin: Protein modification > targeting peptide maturation > plastid
Identifier: 18.11.3
Parent bin: Protein modification > targeting peptide maturation
Child terms with annotated genes: Protein modification > targeting peptide maturation > plastid > plastidial protease (EGY) (3); Protein modification > targeting peptide maturation > plastid > plastidial inner envelope protease (AraSP) (2); Protein modification > targeting peptide maturation > plastid > carboxy-terminal processing peptidase (CtpA) (3); Protein modification > targeting peptide maturation > plastid > plastidic signal peptidase (PLSP/TPP) (4); Protein modification > targeting peptide maturation > plastid > stromal processing peptidase (SPP) (2)
